Organism: Mus musculus (translated from human by orthology)
Evidence: text mining, prediction, high-throughput screens or automatic expansion of pathway diagrams; not curated as such by hand

Text-mined or predicted regulation:
- Hnf4a (Hepatocyte nuclear factor 4-alpha) induces transcription of [this gene product] [ExTRI; PMID 11916906]
- Transcription factors without a cited paper, each regulates transcription of [this gene product]: Ctcf, Egr1, Esr1, Foxa1, Gata3, Stat1, Tfap2c, Tp53 [PAZAR, DoRothEA confidence D]; Ep300, Max, Nanog, Usf1, Usf2 [ENCODE-distal]

Target: Hspb3
Identifier: Q9QZ57
Protein name: Heat shock protein beta-3